Heme O biosynthesis in Microbispora catharanthi

Class: Porphyrin-containing compound metabolism. Proteins placed by automatic annotation (unreviewed entries).

Sub-pathway: heme O from protoheme
Step 1 of 1: heme o synthase (EC 2.5.1.141). Genes: ctaB (FH610_005465, A0A5N6C3J0)
  heme b + (2E,6E)-farnesyl diphosphate + H2O = Fe(II)-heme o + diphosphate [RHEA:28070]
